AGORA2 Lachnospiraceae nov ERR1022381: Heme synthesis
Organism: Lachnospiraceae nov ERR1022381
3 reactions and 3 genes.
Reactions are grouped by the subsystem they have in other AGORA2 strains.

1. Coproporphyrinogen Oxidase (O2 Required) (CPPPGO), EC 1.3.3.3
   Coproporphyrinogen III + 2 proton + O2 → 2 Carbon dioxide + 2 Water + Protoporphyrinogen IX  (cytoplasm)
   Genes: ERR1022381.contigs.RAST.CDS.392

2. Hydroxymethylbilane Synthase (HMBS), EC 2.5.1.61, 4.3.1.8
   Water + 4 Porphobilinogen → Hydroxymethylbilane + 4 Ammonium  (cytoplasm)
   Genes: ERR1022381.contigs.RAST.CDS.3212

3. Uroporphyrinogen-Iii Synthase (UPP3S), EC 4.2.1.75
   Hydroxymethylbilane → Water + Uroporphyrinogen III  (cytoplasm)
   Genes: ERR1022381.contigs.RAST.CDS.3213